Nitrogen metabolism in Mycobacteroides saopaulense
Subsystem of 1578165.6 (emmamglass/ProbioticsAndWomensHealth), a genome-scale metabolic model of Mycobacteroides saopaulense. It holds 5 reactions and 17 genes.
The model file names no subsystems; reactions are grouped by the subsystem or pathway that their identifiers have in BiGG, VMH, KEGG or MetaCyc, so a group may be only a fragment of its pathway.
Gene identifiers with a prefix, such as geo:Geob_2455, appear to be sequence matches in KEGG and can belong to other species.

- N2 + 8 Reducedferredoxin + 16 H2O + 16 ATP <=> 8 Oxidizedferredoxin + 16 ADP + 16 Phosphate + 2 NH3 + 6 H+ + H2 in the cytosol. reduced ferredoxin:dinitrogen oxidoreductase (ATP-hydrolysing) (EC 1.18.6.1), encoded by geo:Geob_2455 or mok:Metok_0807.
- Ethylnitronate + O2 + H+ + FMNH2 <=> Nitrite + H2O + FMN + Acetaldehyde in the cytosol. ethylnitronate:oxygen 2-oxidoreductase (nitrite-forming) (EC 1.13.12.16), encoded by abut:Ami103574_14870 or msao:MYCSP_07445 or msao:MYCSP_00710 or cak:Caul_5309 or dbr:Deba_1492 or cdb:CDBH8_1365 or reh:H16_B0658.
- 3 NADH + 4 H+ + Nitrite => NH4OH + H2O + 3 NAD in the cytosol. ammonium-hydroxide:NADP+ oxidoreductase (EC 1.7.1.4), encoded by msao:MYCSP_16295 or mste:MSTE_03677.
- Cyanate + H+ + H2CO3 <=> CO2 + Carbamate in the cytosol. Cyanate Lyase (EC 4.2.1.104), encoded by msao:MYCSP_00285 or msao:MYCSP_04420.
- Carbamate + ATP <=> ADP + Carbamoylphosphate in the cytosol. ATP:carbamate phosphotransferase (EC 2.7.2.2), encoded by haxi:HAALTHF_04080n or msao:MYCSP_12605 or fsy:FsymDg_3316 or msao:MYCSP_12610.